Pathway: Arginine and proline metabolism - Legionella oakridgensis
KEGG pathway lok00330
Organism: Legionella oakridgensis (Prokaryotes > Bacteria > other Gammaproteobacteria > Legionella)
Genes are placed on KEGG's reference pathway by orthology. The organism may not use every step.
Class: Metabolism > Amino acid metabolism

## Proline biosynthesis, glutamate => proline (module M00015, complete in this genome)
1. L-Glutamate => L-Glutamyl 5-phosphate. ATP + L-Glutamate <=> ADP + L-Glutamyl 5-phosphate (R00239, EC 2.7.2.11). Catalysed by glutamate 5-kinase: Loa_02176.
2. L-Glutamyl 5-phosphate => L-Glutamate 5-semialdehyde. L-Glutamate 5-semialdehyde + Orthophosphate + NADP+ <=> L-Glutamyl 5-phosphate + NADPH + H+ (R03313, EC 1.2.1.41). Catalysed by glutamate-5-semialdehyde dehydrogenase: Loa_02177.
3. L-Glutamate 5-semialdehyde <=> (S)-1-Pyrroline-5-carboxylate. L-Glutamate 5-semialdehyde <=> (S)-1-Pyrroline-5-carboxylate + H2O (R03314). Non-enzymatic.
4. (S)-1-Pyrroline-5-carboxylate <=> L-Proline. L-Proline + NADP+ <=> (S)-1-Pyrroline-5-carboxylate + NADPH + H+ (R01251, EC 1.5.1.2). Catalysed by pyrroline-5-carboxylate reductase: Loa_00856.

## Proline degradation, proline => glutamate (module M00970, complete in this genome)
1. L-Proline => (S)-1-Pyrroline-5-carboxylate. L-Proline + Quinone <=> (S)-1-Pyrroline-5-carboxylate + Hydroquinone (R01253, EC 1.5.5.2). Catalysed by RHH-type transcriptional regulator, proline utilization regulon repressor / proline dehydrogenase / delta 1-pyrroline-5-carboxylate dehydrogenase: Loa_01693.
2. (S)-1-Pyrroline-5-carboxylate <=> L-Glutamate 5-semialdehyde. L-Glutamate 5-semialdehyde <=> (S)-1-Pyrroline-5-carboxylate + H2O (R03314). Non-enzymatic.
3. L-Glutamate 5-semialdehyde => L-Glutamate. L-Glutamate 5-semialdehyde + NADP+ + H2O <=> L-Glutamate + NADPH + H+ (R13148, EC 1.2.1.88). Catalysed by RHH-type transcriptional regulator, proline utilization regulon repressor / proline dehydrogenase / delta 1-pyrroline-5-carboxylate dehydrogenase: Loa_01693.

## Arginine succinyltransferase pathway, arginine => glutamate (module M00879, partly present)
1. L-Arginine => N2-Succinyl-L-arginine. Succinyl-CoA + L-Arginine <=> CoA + N2-Succinyl-L-arginine (R00832, EC 2.3.1.109). Catalysed by arginine N-succinyltransferase: Loa_01702.
2. N2-Succinyl-L-arginine => N2-Succinyl-L-ornithine. N2-Succinyl-L-arginine + 2 H2O <=> N2-Succinyl-L-ornithine + CO2 + 2 Ammonia (R04189, EC 3.5.3.23). Catalysed by succinylarginine dihydrolase: Loa_01705, Loa_01706.
3. N2-Succinyl-L-ornithine => N-Succinyl-L-glutamate 5-semialdehyde. Reaction R04217. No gene is listed for this step.
4. N-Succinyl-L-glutamate 5-semialdehyde => N-Succinyl-L-glutamate. N-Succinyl-L-glutamate 5-semialdehyde + NAD+ + H2O <=> N-Succinyl-L-glutamate + NADH + H+ (R05049, EC 1.2.1.71). Catalysed by succinylglutamic semialdehyde dehydrogenase: Loa_01704.
5. N-Succinyl-L-glutamate => L-Glutamate. Reaction R00411. No gene is listed for this step.

## Polyamine biosynthesis, arginine => agmatine => putrescine => spermidine (module M00133, partly present)
1. L-Arginine => Agmatine. L-Arginine <=> Agmatine + CO2 (R00566, EC 4.1.1.19). Catalysed by arginine decarboxylase: Loa_02220.
2. Agmatine => Putrescine. Reaction R01157. No gene is listed for this step.
3. New starting compound: S-Adenosyl-L-methionine => S-Adenosylmethioninamine. Reaction R00178. No gene is listed for this step.
4. S-Adenosylmethioninamine + Putrescine => Spermidine. S-Adenosylmethioninamine + Putrescine <=> 5'-Methylthioadenosine + Spermidine (R01920, EC 2.5.1.16). Catalysed by spermidine synthase: Loa_01707.

## Further reactions
N-Acetylputrescine => N4-Acetylaminobutanal. N-Acetylputrescine + H2O + Oxygen <=> N4-Acetylaminobutanal + Ammonia + Hydrogen peroxide (R04025, EC 1.4.3.4). Catalysed by monoamine oxidase: Loa_00117.
(S)-1-Pyrroline-5-carboxylate <=> L-Proline. L-Proline + NAD+ <=> (S)-1-Pyrroline-5-carboxylate + NADH + H+ (R01248, EC 1.5.1.2). Catalysed by pyrroline-5-carboxylate reductase: Loa_00856.
Agmatine => N-Carbamoylputrescine. Agmatine + H2O <=> N-Carbamoylputrescine + Ammonia (R01416, EC 3.5.3.12). Catalysed by agmatine deiminase: Loa_02221.
N-Carbamoylputrescine => Putrescine. N-Carbamoylputrescine + H2O <=> Putrescine + CO2 + Ammonia (R01152, EC 3.5.1.53). Catalysed by N-carbamoylputrescine amidase: Loa_02219.
L-Glutamate 5-semialdehyde => L-Glutamate. L-Glutamate 5-semialdehyde + NAD+ + H2O <=> L-Glutamate + NADH + H+ (R00245, EC 1.2.1.88). Catalysed by RHH-type transcriptional regulator, proline utilization regulon repressor / proline dehydrogenase / delta 1-pyrroline-5-carboxylate dehydrogenase: Loa_01693.
(S)-1-Pyrroline-5-carboxylate => L-Glutamate. (S)-1-Pyrroline-5-carboxylate + NAD+ + 2 H2O <=> L-Glutamate + NADH + H+ (R00707, EC 1.2.1.88). Catalysed by RHH-type transcriptional regulator, proline utilization regulon repressor / proline dehydrogenase / delta 1-pyrroline-5-carboxylate dehydrogenase: Loa_01693.
L-1-Pyrroline-3-hydroxy-5-carboxylate => Hydroxyproline. Hydroxyproline + NAD+ <=> L-1-Pyrroline-3-hydroxy-5-carboxylate + NADH + H+ (R03291, EC 1.5.1.2). Catalysed by pyrroline-5-carboxylate reductase: Loa_00856.
L-1-Pyrroline-3-hydroxy-5-carboxylate => Hydroxyproline. Hydroxyproline + NADP+ <=> L-1-Pyrroline-3-hydroxy-5-carboxylate + NADPH + H+ (R03293, EC 1.5.1.2). Catalysed by pyrroline-5-carboxylate reductase: Loa_00856.
L-4-Hydroxyglutamate semialdehyde => L-erythro-4-Hydroxyglutamate. L-erythro-4-Hydroxyglutamate + NADH + H+ <=> L-4-Hydroxyglutamate semialdehyde + NAD+ + H2O (R05051, EC 1.2.1.88). Catalysed by RHH-type transcriptional regulator, proline utilization regulon repressor / proline dehydrogenase / delta 1-pyrroline-5-carboxylate dehydrogenase: Loa_01693.
L-erythro-4-Hydroxyglutamate => (4R)-4-Hydroxy-2-oxoglutarate. L-erythro-4-Hydroxyglutamate + 2-Oxoglutarate <=> (4R)-4-Hydroxy-2-oxoglutarate + L-Glutamate (R05052, EC 2.6.1.1). Catalysed by aspartate aminotransferase: Loa_02862.
L-erythro-4-Hydroxyglutamate => (4R)-4-Hydroxy-2-oxoglutarate. D-Aspartate + (4R)-4-Hydroxy-2-oxoglutarate <=> Oxaloacetate + L-erythro-4-Hydroxyglutamate (R05053, EC 2.6.1.21). Catalysed by D-alanine transaminase: ala (Loa_01653).
L-1-Pyrroline-3-hydroxy-5-carboxylate => L-erythro-4-Hydroxyglutamate. L-1-Pyrroline-3-hydroxy-5-carboxylate + NAD+ + 2 H2O <=> L-erythro-4-Hydroxyglutamate + NADH + H+ (R04444, EC 1.2.1.88). Catalysed by RHH-type transcriptional regulator, proline utilization regulon repressor / proline dehydrogenase / delta 1-pyrroline-5-carboxylate dehydrogenase: Loa_01693.
L-1-Pyrroline-3-hydroxy-5-carboxylate => L-erythro-4-Hydroxyglutamate. L-1-Pyrroline-3-hydroxy-5-carboxylate + NADP+ + 2 H2O <=> L-erythro-4-Hydroxyglutamate + NADPH + H+ (R04445, EC 1.2.1.88). Catalysed by RHH-type transcriptional regulator, proline utilization regulon repressor / proline dehydrogenase / delta 1-pyrroline-5-carboxylate dehydrogenase: Loa_01693.

## Modules complete in this genome
Proline biosynthesis, glutamate => proline (M00015)
Proline degradation, proline => glutamate (M00970)
